Ligand: Q2QX08
Organism: Oryza sativa Japonica Group

Receptors in cell-cell communication lists:
- Q7X641: listed by PlantPhoneDB; from orthologs